A KEGG organism pathway
Organism: Anas acuta (northern pintail) (Eukaryotes > Animals > Birds > Anseriformes)
Derived from the reference map by orthology, which does not show that the pathway is active here.
Only part of this genome's gene assignments is listed here.

## Interactions and regulation (reference wiring, genes placed by orthology)
* ATR phosphorylates FANCG and FANCI.
* WDR48 inhibits FANCL.
* TELO2 activates ATR.
* ATR phosphorylates BRCA1.
* The complex of FANCG + FANCL + CENPX + FANCC + HES4/HES1 + FANCE + FANCF ubiquitinates FANCI and FANCD2.
* FANCD2 activates BRCA2 and FAN1.
* BRCA2 activates RAD51.
* FAN1 activates the complex of MLH1 + PMS2.
* The complex of BLM + RMI1 + RMI2 + TOP3B/TOP3A binds RPA1/RPA3.

## Genes
* REV3L (137854377): DNA polymerase zeta [K02350; EC 2.7.7.7]
* TOP3B (137841362): DNA topoisomerase III [K03165; EC 5.6.2.1]
* TOP3A (137864962): DNA topoisomerase III [K03165; EC 5.6.2.1]
* POLH (137853759): DNA polymerase eta [K03509; EC 2.7.7.7]
* POLI (137847519): DNA polymerase iota [K03510; EC 2.7.7.7]
* POLK (137848405): DNA polymerase kappa [K03511; EC 2.7.7.7]
* RAD51 (137857339): DNA repair protein RAD51 [K04482]
* HES4 (137843423): hairy and enhancer of split 1 [K06054]
* HES1 (137861399): hairy and enhancer of split 1 [K06054]
* ATR (137860884): serine/threonine-protein kinase ATR [K06640; EC 2.7.11.1]
* RPA1 (137842049): replication factor A1 [K07466]
* MLH1 (137850479): DNA mismatch repair protein MLH1 [K08734]
* BRCA2 (137851569): breast cancer 2 susceptibility protein [K08775]
* SLX4 (137864917): structure-specific endonuclease subunit SLX4 (BTB/POZ domain-containing protein 12) [K10484]
* BRCA1 (137844406): breast cancer type 1 susceptibility protein [K10605; EC 2.3.2.27]
* FANCL (137853212): E3 ubiquitin-protein ligase FANCL [K10606; EC 2.3.2.27]
* RPA3 (137852365): replication factor A3 [K10740]
* 137864761: DNA excision repair protein ERCC-4 [K10848; EC 3.1.-.-]
* PMS2 (137864691): DNA mismatch repair protein PMS2 [K10858]
* FANCC (137848233): fanconi anemia group C protein [K10890]
* FANCD2 (137862725): fanconi anemia group D2 protein [K10891]
* FANCE (137843913): fanconi anemia group E protein [K10892]
* FANCF (137857851): fanconi anemia group F protein [K10893]
* FANCG (137848343): fanconi anemia group G protein [K10894]
* FANCI (137863333): fanconi anemia group I protein [K10895]
* PALB2 (137865151): partner and localizer of BRCA2 [K10897]
* BLM (137863148): bloom syndrome protein [K10901; EC 5.6.2.4]
* RMI1 (137848666): RecQ-mediated genome instability protein 1 [K10990]
* TELO2 (137864864): telomere length regulation protein [K11137]
* CENPX (137841578): centromere protein X [K15360]
* WDR48 (137852073): WD repeat-containing protein 48 [K15361]
* FAN1 (137863114): fanconi-associated nuclease 1 [K15363; EC 3.1.21.-, 3.1.4.1]
* RMI2 (137864637): RecQ-mediated genome instability protein 2 [K15365]
* POLN (137855520): DNA polymerase nu [K16618; EC 2.7.7.7]

This pathway is Fanconi anemia pathway - Anas acuta (northern pintail).
KEGG pathway aacu03460
Class: Genetic Information Processing > Replication and repair
